Organism: Mycolicibacterium sphagni. Proteins placed by automatic annotation (unreviewed entries).

Member: tRNA-guanosine(34) preQ1 transglycosylase (EC 2.4.2.29). Genes: tgt (CG716_19455, A0A255DD36)
  7-aminomethyl-7-carbaguanine + guanosine(34) in tRNA = 7-aminomethyl-7-carbaguanosine(34) in tRNA + guanine [RHEA:24104]

Pathway: tRNA-queuosine biosynthesis (trna modification) in Mycolicibacterium sphagni.
